A KEGG organism pathway
Organism: Microbacterium aurantiacum (Prokaryotes > Bacteria > Actinomycetota > Microbacterium)
Genes are placed on KEGG's reference pathway by orthology. The organism may not use every step.
Only part of this genome's gene assignments is listed here.

Genes:
- ffs (A8L33_13900): signal recognition particle 4.5S RNA [K01983]
- A8L33_07625: preprotein translocase subunit SecA [K03070; EC 7.4.2.8]
- A8L33_09965: protein-export membrane protein SecD [K03072]
- A8L33_00165: preprotein translocase subunit SecE [K03073]
- A8L33_09970: preprotein translocase subunit SecF [K03074]
- A8L33_05935: preprotein translocase subunit SecY [K03076]
- A8L33_11365: signal peptidase I [K03100; EC 3.4.21.89]
- A8L33_00795: signal peptidase II [K03101; EC 3.4.23.36]
- A8L33_09220: signal peptidase II [K03101; EC 3.4.23.36]
- A8L33_14390: signal peptidase II [K03101; EC 3.4.23.36]
- A8L33_11410: signal recognition particle protein [K03106; EC 3.6.5.4]
- A8L33_11435: signal recognition particle-docking protein FtsY [K03110]
- A8L33_04785: hypothetical protein [K03116]
- A8L33_09785: preprotein translocase subunit TatA [K03116]
- A8L33_12100: translocase [K03117]
- A8L33_09790: twin arginine-targeting protein translocase TatC [K03118]
- A8L33_09960: preprotein translocase subunit YajC [K03210]
- A8L33_00710: preprotein translocase YidC [K03217]
- A8L33_03760: membrane protein insertase YidC [K03217]
- A8L33_12045: hypothetical protein [K03217]

Name of this pathway: Protein export - Microbacterium aurantiacum
KEGG pathway mcw03060
Class: Genetic Information Processing > Folding, sorting and degradation
